L-histidine biosynthesis in Brachyspira suanatina

Class: Amino-acid biosynthesis. Proteins placed by automatic annotation (unreviewed entries).

Sub-pathway: L-histidine from 5-phospho-alpha-D-ribose 1-diphosphate
Step 1 of 9: ATP phosphoribosyltransferase (EC 2.4.2.17). Genes: hisG (BRSU_0383, A0A0G4K412)
  1-(5-phospho-beta-D-ribosyl)-ATP + diphosphate = 5-phospho-alpha-D-ribose 1-diphosphate + ATP [RHEA:18473]
Step 3 of 9: phosphoribosyl-AMP cyclohydrolase (EC 3.5.4.19); phosphoribosyl-ATP diphosphatase (EC 3.6.1.31). Genes: hisI (BRSU_0183, A0A0G4K3P5)
  1-(5-phospho-beta-D-ribosyl)-5'-AMP + H2O = 1-(5-phospho-beta-D-ribosyl)-5-[(5-phospho-beta-D-ribosylamino)methylideneamino]imidazole-4-carboxamide [RHEA:20049]
  1-(5-phospho-beta-D-ribosyl)-ATP + H2O = 1-(5-phospho-beta-D-ribosyl)-5'-AMP + diphosphate + H(+) [RHEA:22828]
Step 4 of 9: 1-(5-phosphoribosyl)-5-[(5-phosphoribosylamino)methylideneamino]imidazole-4-carboxamide isomerase (EC 5.3.1.16). Genes: hisA (BRSU_0318, A0A0G4K409)
  1-(5-phospho-beta-D-ribosyl)-5-[(5-phospho-beta-D-ribosylamino)methylideneamino]imidazole-4-carboxamide = 5-[(5-phospho-1-deoxy-D-ribulos-1-ylimino)methylamino]-1-(5-phospho-beta-D-ribosyl)imidazole-4-carboxamide [RHEA:15469]
Step 5 of 9: imidazole glycerol-phosphate synthase (EC 4.3.2.10). Genes: hisF (BRSU_2533, A0A0G4KAG1)
  5-[(5-phospho-1-deoxy-D-ribulos-1-ylimino)methylamino]-1-(5-phospho-beta-D-ribosyl)imidazole-4-carboxamide + L-glutamine = D-erythro-1-(imidazol-4-yl)glycerol 3-phosphate + 5-amino-1-(5-phospho-beta-D-ribosyl)imidazole-4-carboxamide + L-glutamate + H(+) [RHEA:24793]
Step 5 of 9: imidazole glycerol-phosphate synthase (EC 4.3.2.10); glutaminase (EC 3.5.1.2). Genes: hisH (BRSU_2244, A0A0G4K9D1)
  5-[(5-phospho-1-deoxy-D-ribulos-1-ylimino)methylamino]-1-(5-phospho-beta-D-ribosyl)imidazole-4-carboxamide + L-glutamine = D-erythro-1-(imidazol-4-yl)glycerol 3-phosphate + 5-amino-1-(5-phospho-beta-D-ribosyl)imidazole-4-carboxamide + L-glutamate + H(+) [RHEA:24793]
  L-glutamine + H2O = L-glutamate + NH4(+) [RHEA:15889]
Step 6 of 9: imidazoleglycerol-phosphate dehydratase (EC 4.2.1.19). Genes: hisB (BRSU_2243, A0A0G4K9K1)
  D-erythro-1-(imidazol-4-yl)glycerol 3-phosphate = 3-(imidazol-4-yl)-2-oxopropyl phosphate + H2O [RHEA:11040]
Step 7 of 9: histidinol-phosphate transaminase (EC 2.6.1.9). Genes: hisC (BRSU_2461, A0A0G4K9T3)
  L-histidinol phosphate + 2-oxoglutarate = 3-(imidazol-4-yl)-2-oxopropyl phosphate + L-glutamate [RHEA:23744]
Step 8 of 9: histidinol-phosphatase (EC 3.1.3.15). Genes: BRSU_1702 (A0A0G4K8K6), BRSU_2415 (A0A0G4K9T7)
  L-histidinol phosphate + H2O = L-histidinol + phosphate [RHEA:14465]
Step 9 of 9: histidinol dehydrogenase (EC 1.1.1.23). Genes: hisD (BRSU_0382, A0A0G4K4Q5)
  L-histidinol + 2 NAD(+) + H2O = L-histidine + 2 NADH + 3 H(+) [RHEA:20641]
